Organism: Hwanghaeella grinnelliae. Proteins placed by automatic annotation (unreviewed entries).

Sub-pathway: spermidine from putrescine
Step 1 of 1: spermidine synthase (EC 2.5.1.16). Genes: speE (EOI86_18120, A0A3S2W8D8)
  S-adenosyl 3-(methylsulfanyl)propylamine + putrescine = S-methyl-5'-thioadenosine + spermidine + H(+) [RHEA:12721]

Pathway: spermidine biosynthesis (amine and polyamine biosynthesis) in Hwanghaeella grinnelliae.
